# Peroxisome - Pseudoprevotella muciniphila
KEGG pathway alq04146
Organism: Pseudoprevotella muciniphila (Prokaryotes > Bacteria > Bacteroidota > Pseudoprevotella)
The steps and any description are KEGG's general ones. This genome's genes are matched to them by orthology.
Class: Cellular Processes > Transport and catabolism

Genes
- C7Y71_002630: long-chain fatty acid--CoA ligase [K01897; EC 6.2.1.3]
- C7Y71_009200: long-chain fatty acid--CoA ligase [K01897; EC 6.2.1.3]
- C7Y71_009260: long-chain fatty acid--CoA ligase [K01897; EC 6.2.1.3]
- C7Y71_003445: NAD(+) diphosphatase [K03426; EC 3.6.1.22]
- C7Y71_009010: NADP-dependent isocitrate dehydrogenase [K00031; EC 1.1.1.42]
